cis-zeatin biosynthesis

Organism: Arabidopsis thaliana Ler
Source: LerCyc enzyme list, placed on PMN pathways by enzyme name (computationally predicted pathway/genome database)

Identifier: PWY-2781
Synonyms: cis-cytokinins biosynthesis; tRNA-dependent cytokinin biosynthesis
Pathway class: Cytokinin Biosynthesis
Linked pathways: cis-zeatin -> cytokinin-O-glucosides biosynthesis; prenyl diphosphate -> mevalonate pathway I
Evidence in the reference record: experimental
References: PMID 14726522, 11999372

Summary (from the reference record of this pathway):
General Information: cytokinins have profound physiological roles in plants, e.g. promotion of cell division, release of lateral buds from apical dominance, and delay of senescence. The biological activity of cytokinins have long been studied. However, the uncertainty persists as to how different classes of cytokinins play different roles in plant development. The main form of cytokinin in plant cytoplasmic prenylated-tRNAs is cis-zeatin. Although cis-zeatins can sometimes be found in plants in the tRNA-free form [PMID 12228609], and even be the predominant form of cytokinins in the species Cicer arietinum [PMID 9701607], the physiological relevance of cis-hydroxylated cytokinins remains unclear. Indeed, in plants, it has been shown that cis-cytokinins have only low activity. The most biologically-relevant cytokinins have a trans-hydroxylated N6 side-chain. With the uncovered existence of a zeatin cis-trans isomerase [PMID 12231873] came the postulate that cis-type cytokinins could contribute to the synthesis of trans-type cytokinins. This possibility is however thought to be improbable [PMID 14726522]. In Arabidopsis thaliana the trans-type cytokinins are synthesized in plastids from DMAPP precursors originating from the plastidic methylerythritol (MEP) pathway (see trans-zeatin biosynthesis), conversely the cis-type cytokinins are synthesized through prenylation of tRNA molecules in the cytosol using DMAPP precursors originating from the cytosolic mevalonate (MVA) pathway. Key Notes on the Enzymes: so far only one enzyme has been characterized for the tRNA-dependent cytokinin biosynthesis in Arabidopsis. The tRNA isopentenyltransferase activity of the enzyme encoded by IPT2 was demonstrated by heterologous expression of the gene in yeast [PMID 11999372]. To date no enzyme able to catalyze the stereo-specific hydroxylation of the isoprene side chain has been found and it is not known whether this hydroxylation step occurs after pentenylation of the tRNA adenine using DMAPP as a substrate or whether an hydroxylated analogue of DMAPP could give cis-zeatin-tRNA directly [PMID 11999372].

Reaction steps:
1. prenyl diphosphate + an adenosine37 in tRNA => N6-(3-methylbut-2-en-1-yl)-adenosine37 in tRNA + diphosphate (EC 2.5.1.75; RXN0-6274)
   enzyme: tRNA dimethylallyltransferase, encoded by GENE-AXX17_AT5G19990, GENE-AXX17_AT2G23740, GENE-AXX17_AT1G26200
2. N6-(3-methylbut-2-en-1-yl)-adenosine37 in tRNA + dioxygen + a reduced two electron carrier => cis-hydroxy-prenyl-tRNA + H2O + an oxidized electron carrier (RXN-4544)
   no enzyme is linked to this step in the database
3. cis-hydroxy-prenyl-tRNA => cis-zeatin riboside monophosphate (RXN-4545)
   no enzyme is linked to this step in the database
4. cis-zeatin riboside monophosphate + H2O => cis-zeatin riboside + phosphate (RXN-4542)
   no enzyme is linked to this step in the database
5. cis-zeatin riboside + H2O => D-ribofuranose + cis-zeatin (RXN-4541)
   no enzyme is linked to this step in the database

Genes (3): GENE-AXX17_AT5G19990, GENE-AXX17_AT2G23740, GENE-AXX17_AT1G26200
